Organism: Haloferax sulfurifontis ATCC BAA-897. Proteins placed by automatic annotation (unreviewed entries).

Sub-pathway: L-ornithine and urea from L-arginine
Step 1 of 1: arginase (EC 3.5.3.1). Genes: C441_02532 (M0ILK1)
  L-arginine + H2O = urea + L-ornithine [RHEA:20569]

Pathway: urea cycle (nitrogen metabolism) in Haloferax sulfurifontis ATCC BAA-897.
